L-isoleucine biosynthesis in Streptomyces roseirectus

Class: Amino-acid biosynthesis. Proteins placed by automatic annotation (unreviewed entries).

Sub-pathway: 2-oxobutanoate from pyruvate
Step 1 of 3: (R)-citramalate synthase (EC 2.3.3.21). Genes: IAG44_11415 (A0A7H0IB32)
  pyruvate + acetyl-CoA + H2O = (3R)-citramalate + CoA + H(+) [RHEA:19045]

Sub-pathway: L-isoleucine from 2-oxobutanoate
Step 1 of 4: acetolactate synthase (EC 2.2.1.6). Genes: ilvN (IAG44_11485, A0A7H0IB44), IAG44_11490 (A0A7H0IB45)
  2 pyruvate + H(+) = (2S)-2-acetolactate + CO2 [RHEA:25249]
Step 2 of 4: ketol-acid reductoisomerase (NADP(+)) (EC 1.1.1.86); ketol-acid reductoisomerase [NAD(P)(+)] (EC 1.1.1.383). Genes: ilvC (IAG44_11480, A0A7H0IB43)
  (2R)-2,3-dihydroxy-3-methylbutanoate + NADP(+) = (2S)-2-acetolactate + NADPH + H(+) [RHEA:22068]
  (2R,3R)-2,3-dihydroxy-3-methylpentanoate + NADP(+) = (S)-2-ethyl-2-hydroxy-3-oxobutanoate + NADPH + H(+) [RHEA:13493]
Step 3 of 4: dihydroxy-acid dehydratase (EC 4.2.1.9). Genes: ilvD (IAG44_17150, A0A7H0IDX6)
  (2R,3R)-2,3-dihydroxy-3-methylpentanoate = (S)-3-methyl-2-oxopentanoate + H2O [RHEA:27694]
  (2R)-2,3-dihydroxy-3-methylbutanoate = 3-methyl-2-oxobutanoate + H2O [RHEA:24809]
Step 4 of 4: branched-chain-amino-acid transaminase (EC 2.6.1.42). Genes: IAG44_11420 (A0A7H0IB33)
  L-leucine + 2-oxoglutarate = 4-methyl-2-oxopentanoate + L-glutamate [RHEA:18321]
  L-valine + 2-oxoglutarate = 3-methyl-2-oxobutanoate + L-glutamate [RHEA:24813]
  L-isoleucine + 2-oxoglutarate = (S)-3-methyl-2-oxopentanoate + L-glutamate [RHEA:24801]

Not placed at a step:
Other members. Genes: IAG44_14510 (A0A7H0ICL6)
